MapMan bin: Protein modification > phosphorylation > TKL protein kinase superfamily > RLCK-VIII receptor-like protein kinase families > receptor-like protein kinase (RLCK-VIII)
Species: Coffea canephora
Database: MapMan bin assignment (PLAZA 5.0)
Identifier: 18.4.1.38.1
Parent bin: Protein modification > phosphorylation > TKL protein kinase superfamily > RLCK-VIII receptor-like protein kinase families

Genes assigned to this bin (4):
Cc00_g20870 Cc03_g00200 Cc06_g15650 Cc01_g21850
